Glutathione biosynthesis in Tachysurus fulvidraco

Class: Sulfur metabolism. Proteins placed by automatic annotation (unreviewed entries).

Sub-pathway: glutathione from L-cysteine and L-glutamate
Step 1 of 2: glutamate--cysteine ligase (EC 6.3.2.2). Genes: GCLC (A0A1Z1C5Y3)
  L-cysteine + L-glutamate + ATP = gamma-L-glutamyl-L-cysteine + ADP + phosphate + H(+) [RHEA:13285]
